Organism: Thermodesulfovibrio yellowstonii DSM 11347. Proteins placed by automatic annotation (unreviewed entries).

Member: preQ1 synthase (EC 1.7.1.13). Genes: queF (THEYE_A0979, B5YKP6)
  7-aminomethyl-7-carbaguanine + 2 NADP(+) = 7-cyano-7-carbaguanine + 2 NADPH + 3 H(+) [RHEA:13409]
Member: epoxyqueuosine reductase (EC 1.17.99.6). Genes: queH (THEYE_A0875, B5YKE8)
  epoxyqueuosine(34) in tRNA + AH2 = queuosine(34) in tRNA + A + H2O [RHEA:32159]

Pathway: tRNA-queuosine biosynthesis (trna modification) in Thermodesulfovibrio yellowstonii DSM 11347.
